Tetrahydrofolate interconversion in Legionella tucsonensis

Class: One-carbon metabolism. Proteins placed by automatic annotation (unreviewed entries).

Member: glycine hydroxymethyltransferase (EC 2.1.2.1). Genes: glyA (Ltuc_0591, A0A0W0ZUJ7)
  (6R)-5,10-methylene-5,6,7,8-tetrahydrofolate + glycine + H2O = (6S)-5,6,7,8-tetrahydrofolate + L-serine [RHEA:15481]
Member: methenyltetrahydrofolate cyclohydrolase (EC 3.5.4.9); methylenetetrahydrofolate dehydrogenase (NADP(+)) (EC 1.5.1.5). Genes: folD (Ltuc_1414, A0A0W0ZWN2)
  (6R)-5,10-methenyltetrahydrofolate + H2O = (6R)-10-formyltetrahydrofolate + H(+) [RHEA:23700]
  (6R)-5,10-methylene-5,6,7,8-tetrahydrofolate + NADP(+) = (6R)-5,10-methenyltetrahydrofolate + NADPH [RHEA:22812]
